A KEGG organism pathway
Organism: Olleya sp. Bg11-27 (Prokaryotes > Bacteria > Bacteroidota > Olleya)
The steps and any description are KEGG's general ones. This genome's genes are matched to them by orthology.

Interactions and regulation (reference wiring, genes placed by orthology)
- Key: -> activation, -| inhibition, => induced expression, =| repressed expression, --- binding, -+- dissociation, ..> indirect effect, -/- lost interaction, ... state change.
- Lipopolysaccharide is linked to the complex of CW732_09005 [wzt] + CW732_09000 [wzm] (relation type not given)
- Lipoprotein is linked to the complex of CW732_10770 [lolD]/CW732_11600 [lolD] + CW732_02835 [lolC_E_F]/CW732_10765 [lolC_E_F]/CW732_18190 [lolC_E_F] (relation type not given)
- Lipopolysaccharide is linked to the complex of lptB/CW732_17470 [lptB] + CW732_09630 [lptG] + CW732_11015 [lptF] (relation type not given)
- Phospholipid is linked to the complex of CW732_10830 [mlaF]/CW732_19035 [mlaF] + CW732_10835 [mlaE]/CW732_19030 [mlaE] + CW732_10825 [mlaD]/CW732_12040 [mlaD] (relation type not given)
- Zinc cation/Manganese/Fe2+ is linked to the complex of CW732_03760 [troB] + CW732_03750 [troD] + CW732_03755 [troC] + CW732_03765 [troA] (relation type not given)
- AI-2/D-Ribose/D-Xylose is linked to the complex of CW732_13175 [rbsA] + CW732_13170 [rbsC] + CW732_13180 [rbsB] (relation type not given)

Genes
- CW732_10825: MCE family protein [K02067]
- CW732_12040: MCE family protein [K02067]
- CW732_10835: ABC transporter permease [K02066]
- CW732_19030: ABC transporter permease [K02066]
- CW732_10830: ABC transporter ATP-binding protein [K02065]
- CW732_19035: ABC transporter ATP-binding protein [K02065]
- CW732_13180: LacI family transcriptional regulator [K10439]
- CW732_13170: ABC transporter permease [K10440]
- CW732_13175: lantibiotic ABC transporter permease [K10441; EC 7.5.2.7]
- CW732_03765: manganese transporter [K11707]
- CW732_03755: zinc transporter [K11708]
- CW732_03750: zinc ABC transporter permease [K11709]
- CW732_03760: metal ABC transporter ATP-binding protein [K11710; EC 7.2.2.5]
- CW732_09000: ABC transporter permease [K09690]
- CW732_09005: ABC transporter ATP-binding protein [K09691; EC 7.5.2.14]
- CW732_02835: ABC transporter permease [K09808]
- CW732_10765: ABC transporter [K09808]
- CW732_18190: transmembrane permease [K09808]
- CW732_10770: ATP-binding protein [K09810; EC 7.6.2.-]
- CW732_11600: lipoprotein-releasing system ATP-binding protein LolD [K09810; EC 7.6.2.-]
- CW732_11015: YjgP/YjgQ family permease [K07091]
- CW732_09630: hypothetical protein [K11720]
- lptB (CW732_09170): LPS export ABC transporter ATP-binding protein [K06861; EC 7.5.2.5]
- CW732_17470: ABC transporter ATP-binding protein [K06861; EC 7.5.2.5]
- CW732_05305: ABC transporter permease [K19341]
- CW732_05310: copper ABC transporter ATP-binding protein [K19340]
- CW732_04920: cell division protein FtsX [K09811]
- CW732_18245: phosphonate ABC transporter ATP-binding protein [K09812]
- CW732_16455: antibiotic ABC transporter ATP-binding protein [K11085; EC 7.5.2.6]
- CW732_09225: ABC transporter [K18889]
- CW732_17635: antibiotic ABC transporter ATP-binding protein [K18890]

Name of this pathway: ABC transporters - Olleya sp. Bg11-27
KEGG pathway oll02010
Class: Environmental Information Processing > Membrane transport
